Organism: Shewanella benthica KT99. Proteins placed by automatic annotation (unreviewed entries).

Sub-pathway: xanthine from guanine
Step 1 of 1: guanine deaminase (EC 3.5.4.3). Genes: KT99_16514 (A9D3G8)
  guanine + H2O + H(+) = xanthine + NH4(+) [RHEA:14665]

Pathway: guanine degradation (purine metabolism) in Shewanella benthica KT99.
